Phospholipid metabolism in Rousettus aegyptiacus

Class: Lipid metabolism. Proteins placed by automatic annotation (unreviewed entries).

Member: 1-acylglycerophosphocholine O-acyltransferase (EC 2.3.1.23); 1-acylglycerol-3-phosphate O-acyltransferase (EC 2.3.1.51); 1-alkylglycerophosphocholine O-acetyltransferase (EC 2.3.1.67); plasmalogen synthase (EC 2.3.1.25). Genes: HJG63_012632 (A0A7J8CIY7)
  a 1-acyl-sn-glycero-3-phosphocholine + an acyl-CoA = a 1,2-diacyl-sn-glycero-3-phosphocholine + CoA [RHEA:12937]
  1-hexadecanoyl-sn-glycero-3-phosphocholine + (9Z)-octadecenoyl-CoA = 1-hexadecanoyl-2-(9Z-octadecenoyl)-sn-glycero-3-phosphocholine + CoA [RHEA:35991]
  a 1-acyl-sn-glycero-3-phosphate + an acyl-CoA = a 1,2-diacyl-sn-glycero-3-phosphate + CoA [RHEA:19709]
  a 1-O-alkyl-sn-glycero-3-phosphocholine + acetyl-CoA = a 1-O-alkyl-2-acetyl-sn-glycero-3-phosphocholine + CoA [RHEA:18461]
  a 1-O-(1Z-alkenyl)-sn-glycero-3-phosphocholine + an acyl-CoA = a 1-O-(1Z-alkenyl)-2-acyl-sn-glycero-3-phosphocholine + CoA [RHEA:10344]
  1-O-hexadecyl-sn-glycero-3-phosphocholine + acetyl-CoA = 1-O-hexadecyl-2-acetyl-sn-glycero-3-phosphocholine + CoA [RHEA:37719]
  1-hexadecanoyl-sn-glycero-3-phosphocholine + acetyl-CoA = 1-hexadecanoyl-2-acetyl-sn-glycero-3-phosphocholine + CoA [RHEA:37703]
  1-hexadecanoyl-sn-glycero-3-phosphate + (9Z)-octadecenoyl-CoA = 1-hexadecanoyl-2-(9Z-octadecenoyl)-sn-glycero-3-phosphate + CoA [RHEA:33187]
  1-(9Z-octadecenoyl)-sn-glycero-3-phosphate + (9Z)-octadecenoyl-CoA = 1,2-di-(9Z-octadecenoyl)-sn-glycero-3-phosphate + CoA [RHEA:37131]
  1-(9Z-octadecenoyl)-sn-glycero-3-phosphate + hexadecanoyl-CoA = 1-(9Z)-octadecenoyl-2-hexadecanoyl-sn-glycero-3-phosphate + CoA [RHEA:37143]
  heptadecanoyl-CoA + 1-(9Z-octadecenoyl)-sn-glycero-3-phosphate = 1-(9Z)-octadecenoyl-2-heptadecanoyl-sn-glycero-3-phosphate + CoA [RHEA:37155]
  a 1-O-(1Z-alkenyl)-sn-glycero-3-phosphocholine + acetyl-CoA = 1-O-(1Z)-alkenyl-2-acetyl-sn-glycero-3-phosphocholine + CoA [RHEA:37711]
  1-O-octadecyl-sn-glycero-3-phosphocholine + (5Z,8Z,11Z,14Z)-eicosatetraenoyl-CoA = 1-O-octadecyl-2-(5Z,8Z,11Z,14Z)-eicosatetraenoyl-sn-glycero-3-phosphocholine + CoA [RHEA:37747]
  1-octadecanoyl-sn-glycero-3-phosphocholine + acetyl-CoA = 1-octadecanoyl-2-acetyl-sn-glycero-3-phosphocholine + CoA [RHEA:37707]
  1-(9Z-octadecenoyl)-sn-glycero-3-phosphate + tetradecanoyl-CoA = 1-(9Z)-octadecenoyl-2-tetradecanoyl-sn-glycero-3-phosphate + CoA [RHEA:37171]
  1-heptadecanoyl-sn-glycero-3-phosphate + (9Z)-octadecenoyl-CoA = 1-heptadecanoyl-2-(9Z)-octadecenoyl-sn-glycero-3-phosphate + CoA [RHEA:37151]
  1-(9Z-octadecenoyl)-sn-glycero-3-phosphate + (9Z,12Z)-octadecadienoyl-CoA = 1-(9Z)-octadecenoyl-2-(9Z,12Z)-octadecadienoyl-sn-glycero-3-phosphate + CoA [RHEA:37159]
  pentadecanoyl-CoA + 1-(9Z-octadecenoyl)-sn-glycero-3-phosphate = 1-(9Z)-octadecenoyl-2-pentadecanoyl-sn-glycero-3-phosphate + CoA [RHEA:37175]
  nonadecanoyl-CoA + 1-(9Z-octadecenoyl)-sn-glycero-3-phosphate = 1-(9Z)-octadecenoyl-2-nonadecanoyl-sn-glycero-3-phosphate + CoA [RHEA:37595]
  1-octadecanoyl-sn-glycero-3-phosphate + (9Z)-octadecenoyl-CoA = 1-octadecanoyl-2-(9Z-octadecenoyl)-sn-glycero-3-phosphate + CoA [RHEA:37163]
  1-O-octadecyl-sn-glycero-3-phosphocholine + acetyl-CoA = 1-O-octadecyl-2-acetyl-sn-glycero-3-phosphocholine + CoA [RHEA:37699]
Member: 1-acylglycerophosphocholine O-acyltransferase (EC 2.3.1.23); 1-acylglycerol-3-phosphate O-acyltransferase (EC 2.3.1.51); 1-alkylglycerophosphocholine O-acetyltransferase (EC 2.3.1.67); plasmalogen synthase (EC 2.3.1.25). Genes: HJG63_012632 (A0A7J8CIV3)
  a 1-acyl-sn-glycero-3-phosphocholine + an acyl-CoA = a 1,2-diacyl-sn-glycero-3-phosphocholine + CoA [RHEA:12937]
  1-hexadecanoyl-sn-glycero-3-phosphocholine + (9Z)-octadecenoyl-CoA = 1-hexadecanoyl-2-(9Z-octadecenoyl)-sn-glycero-3-phosphocholine + CoA [RHEA:35991]
  a 1-acyl-sn-glycero-3-phosphate + an acyl-CoA = a 1,2-diacyl-sn-glycero-3-phosphate + CoA [RHEA:19709]
  a 1-O-alkyl-sn-glycero-3-phosphocholine + acetyl-CoA = a 1-O-alkyl-2-acetyl-sn-glycero-3-phosphocholine + CoA [RHEA:18461]
  1-O-hexadecyl-sn-glycero-3-phosphocholine + acetyl-CoA = 1-O-hexadecyl-2-acetyl-sn-glycero-3-phosphocholine + CoA [RHEA:37719]
  1-hexadecanoyl-sn-glycero-3-phosphocholine + acetyl-CoA = 1-hexadecanoyl-2-acetyl-sn-glycero-3-phosphocholine + CoA [RHEA:37703]
  a 1-O-(1Z-alkenyl)-sn-glycero-3-phosphocholine + an acyl-CoA = a 1-O-(1Z-alkenyl)-2-acyl-sn-glycero-3-phosphocholine + CoA [RHEA:10344]
  1-hexadecanoyl-sn-glycero-3-phosphate + (9Z)-octadecenoyl-CoA = 1-hexadecanoyl-2-(9Z-octadecenoyl)-sn-glycero-3-phosphate + CoA [RHEA:33187]
  1-(9Z-octadecenoyl)-sn-glycero-3-phosphate + (9Z)-octadecenoyl-CoA = 1,2-di-(9Z-octadecenoyl)-sn-glycero-3-phosphate + CoA [RHEA:37131]
  1-octadecanoyl-sn-glycero-3-phosphate + (9Z)-octadecenoyl-CoA = 1-octadecanoyl-2-(9Z-octadecenoyl)-sn-glycero-3-phosphate + CoA [RHEA:37163]
  1-heptadecanoyl-sn-glycero-3-phosphate + (9Z)-octadecenoyl-CoA = 1-heptadecanoyl-2-(9Z)-octadecenoyl-sn-glycero-3-phosphate + CoA [RHEA:37151]
  1-(9Z-octadecenoyl)-sn-glycero-3-phosphate + (9Z,12Z)-octadecadienoyl-CoA = 1-(9Z)-octadecenoyl-2-(9Z,12Z)-octadecadienoyl-sn-glycero-3-phosphate + CoA [RHEA:37159]
  nonadecanoyl-CoA + 1-(9Z-octadecenoyl)-sn-glycero-3-phosphate = 1-(9Z)-octadecenoyl-2-nonadecanoyl-sn-glycero-3-phosphate + CoA [RHEA:37595]
  1-(9Z-octadecenoyl)-sn-glycero-3-phosphate + hexadecanoyl-CoA = 1-(9Z)-octadecenoyl-2-hexadecanoyl-sn-glycero-3-phosphate + CoA [RHEA:37143]
  heptadecanoyl-CoA + 1-(9Z-octadecenoyl)-sn-glycero-3-phosphate = 1-(9Z)-octadecenoyl-2-heptadecanoyl-sn-glycero-3-phosphate + CoA [RHEA:37155]
  1-O-octadecyl-sn-glycero-3-phosphocholine + acetyl-CoA = 1-O-octadecyl-2-acetyl-sn-glycero-3-phosphocholine + CoA [RHEA:37699]
  pentadecanoyl-CoA + 1-(9Z-octadecenoyl)-sn-glycero-3-phosphate = 1-(9Z)-octadecenoyl-2-pentadecanoyl-sn-glycero-3-phosphate + CoA [RHEA:37175]
  a 1-O-(1Z-alkenyl)-sn-glycero-3-phosphocholine + acetyl-CoA = 1-O-(1Z)-alkenyl-2-acetyl-sn-glycero-3-phosphocholine + CoA [RHEA:37711]
  1-(9Z-octadecenoyl)-sn-glycero-3-phosphate + tetradecanoyl-CoA = 1-(9Z)-octadecenoyl-2-tetradecanoyl-sn-glycero-3-phosphate + CoA [RHEA:37171]
  1-O-octadecyl-sn-glycero-3-phosphocholine + (5Z,8Z,11Z,14Z)-eicosatetraenoyl-CoA = 1-O-octadecyl-2-(5Z,8Z,11Z,14Z)-eicosatetraenoyl-sn-glycero-3-phosphocholine + CoA [RHEA:37747]
  1-octadecanoyl-sn-glycero-3-phosphocholine + acetyl-CoA = 1-octadecanoyl-2-acetyl-sn-glycero-3-phosphocholine + CoA [RHEA:37707]
Member: phosphatidate phosphatase (EC 3.1.3.4); diacylglycerol diphosphate phosphatase (EC 3.6.1.75). Genes: HJG63_015504 (A0A7J8GEC4)
  a 1,2-diacyl-sn-glycero-3-phosphate + H2O = a 1,2-diacyl-sn-glycerol + phosphate [RHEA:27429]
  a 1,2-diacyl-sn-glycerol 3-diphosphate + H2O = a 1,2-diacyl-sn-glycero-3-phosphate + phosphate + H(+) [RHEA:27449]
  1-(9Z-octadecenoyl)-sn-glycero-3-phosphate + H2O = 1-(9Z-octadecenoyl)-sn-glycerol + phosphate [RHEA:39835]
  1,2-dioctanoyl-sn-glycero-3-diphosphate + H2O = 1,2-dioctanoyl-sn-glycero-3-phosphate + phosphate + H(+) [RHEA:42856]
  1,2-dioctanoyl-sn-glycero-3-phosphate + H2O = 1,2-dioctanoyl-sn-glycerol + phosphate [RHEA:42860]
Member: phosphatidate phosphatase (EC 3.1.3.4); diacylglycerol diphosphate phosphatase (EC 3.6.1.75). Genes: HJG63_015505 (A0A7J8DYU6)
  a 1,2-diacyl-sn-glycero-3-phosphate + H2O = a 1,2-diacyl-sn-glycerol + phosphate [RHEA:27429]
  a 1,2-diacyl-sn-glycerol 3-diphosphate + H2O = a 1,2-diacyl-sn-glycero-3-phosphate + phosphate + H(+) [RHEA:27449]
  1-(9Z-octadecenoyl)-sn-glycero-3-phosphate + H2O = 1-(9Z-octadecenoyl)-sn-glycerol + phosphate [RHEA:39835]
  1,2-dioctanoyl-sn-glycero-3-phosphate + H2O = 1,2-dioctanoyl-sn-glycerol + phosphate [RHEA:42860]
  1,2-dioctanoyl-sn-glycero-3-diphosphate + H2O = 1,2-dioctanoyl-sn-glycero-3-phosphate + phosphate + H(+) [RHEA:42856]
Member: phosphatidate phosphatase (EC 3.1.3.4); diacylglycerol diphosphate phosphatase (EC 3.6.1.75); 2-lysophosphatidate phosphatase (EC 3.1.3.106). Genes: HJG63_015502 (A0A7J8F391)
  a 1,2-diacyl-sn-glycero-3-phosphate + H2O = a 1,2-diacyl-sn-glycerol + phosphate [RHEA:27429]
  sphing-4-enine 1-phosphate + H2O = sphing-4-enine + phosphate [RHEA:27518]
  N-(octanoyl)-sphing-4-enine-1-phosphate + H2O = N-octanoylsphing-4-enine + phosphate [RHEA:62040]
  1,2-di-(9Z-octadecenoyl)-sn-glycero-3-phosphate + H2O = 1,2-di-(9Z-octadecenoyl)-sn-glycerol + phosphate [RHEA:43244]
  (9Z)-octadecenoyl-sn-glycero-3-phosphate + H2O = (9Z-octadecenoyl)-glycerol + phosphate [RHEA:50884]
  1,2-dihexadecanoyl-sn-glycero-3-phosphate + H2O = 1,2-dihexadecanoyl-sn-glycerol + phosphate [RHEA:43236]
  N-(9Z-octadecenoyl)-ethanolamine phosphate + H2O = N-(9Z-octadecenoyl) ethanolamine + phosphate [RHEA:62160]
  a monoacyl-sn-glycero-3-phosphate + H2O = a monoacylglycerol + phosphate [RHEA:46736]
  an N-acylsphing-4-enine 1-phosphate + H2O = an N-acylsphing-4-enine + phosphate [RHEA:33743]
  a 1,2-diacyl-sn-glycerol 3-diphosphate + H2O = a 1,2-diacyl-sn-glycero-3-phosphate + phosphate + H(+) [RHEA:27449]
  1-(9Z-octadecenoyl)-sn-glycero-3-phosphate + H2O = 1-(9Z-octadecenoyl)-sn-glycerol + phosphate [RHEA:39835]
  a 1-acyl-sn-glycero-3-phosphate + H2O = a 1-acyl-sn-glycerol + phosphate [RHEA:33155]
  1-hexadecanoyl-2-(9Z-octadecenoyl)-sn-glycero-3-phosphate + H2O = 1-hexadecanoyl-2-(9Z-octadecenoyl)-sn-glycerol + phosphate [RHEA:41255]
Member: phosphatidate phosphatase (EC 3.1.3.4); diacylglycerol diphosphate phosphatase (EC 3.6.1.75); 2-lysophosphatidate phosphatase (EC 3.1.3.106). Genes: HJG63_015502 (A0A7J8F2V7)
  a 1,2-diacyl-sn-glycero-3-phosphate + H2O = a 1,2-diacyl-sn-glycerol + phosphate [RHEA:27429]
  1,2-dihexadecanoyl-sn-glycero-3-phosphate + H2O = 1,2-dihexadecanoyl-sn-glycerol + phosphate [RHEA:43236]
  a monoacyl-sn-glycero-3-phosphate + H2O = a monoacylglycerol + phosphate [RHEA:46736]
  1,2-di-(9Z-octadecenoyl)-sn-glycero-3-phosphate + H2O = 1,2-di-(9Z-octadecenoyl)-sn-glycerol + phosphate [RHEA:43244]
  sphing-4-enine 1-phosphate + H2O = sphing-4-enine + phosphate [RHEA:27518]
  an N-acylsphing-4-enine 1-phosphate + H2O = an N-acylsphing-4-enine + phosphate [RHEA:33743]
  N-(9Z-octadecenoyl)-ethanolamine phosphate + H2O = N-(9Z-octadecenoyl) ethanolamine + phosphate [RHEA:62160]
  N-(octanoyl)-sphing-4-enine-1-phosphate + H2O = N-octanoylsphing-4-enine + phosphate [RHEA:62040]
  (9Z)-octadecenoyl-sn-glycero-3-phosphate + H2O = (9Z-octadecenoyl)-glycerol + phosphate [RHEA:50884]
  1-(9Z-octadecenoyl)-sn-glycero-3-phosphate + H2O = 1-(9Z-octadecenoyl)-sn-glycerol + phosphate [RHEA:39835]
  a 1,2-diacyl-sn-glycerol 3-diphosphate + H2O = a 1,2-diacyl-sn-glycero-3-phosphate + phosphate + H(+) [RHEA:27449]
  a 1-acyl-sn-glycero-3-phosphate + H2O = a 1-acyl-sn-glycerol + phosphate [RHEA:33155]
  1-hexadecanoyl-2-(9Z-octadecenoyl)-sn-glycero-3-phosphate + H2O = 1-hexadecanoyl-2-(9Z-octadecenoyl)-sn-glycerol + phosphate [RHEA:41255]
Member: phosphatidate phosphatase (EC 3.1.3.4); diacylglycerol diphosphate phosphatase (EC 3.6.1.75); 2-lysophosphatidate phosphatase (EC 3.1.3.106). Genes: HJG63_015502 (A0A7J8F3R9)
  a 1,2-diacyl-sn-glycero-3-phosphate + H2O = a 1,2-diacyl-sn-glycerol + phosphate [RHEA:27429]
  (9Z)-octadecenoyl-sn-glycero-3-phosphate + H2O = (9Z-octadecenoyl)-glycerol + phosphate [RHEA:50884]
  a monoacyl-sn-glycero-3-phosphate + H2O = a monoacylglycerol + phosphate [RHEA:46736]
  N-(9Z-octadecenoyl)-ethanolamine phosphate + H2O = N-(9Z-octadecenoyl) ethanolamine + phosphate [RHEA:62160]
  1,2-dihexadecanoyl-sn-glycero-3-phosphate + H2O = 1,2-dihexadecanoyl-sn-glycerol + phosphate [RHEA:43236]
  an N-acylsphing-4-enine 1-phosphate + H2O = an N-acylsphing-4-enine + phosphate [RHEA:33743]
  1,2-di-(9Z-octadecenoyl)-sn-glycero-3-phosphate + H2O = 1,2-di-(9Z-octadecenoyl)-sn-glycerol + phosphate [RHEA:43244]
  sphing-4-enine 1-phosphate + H2O = sphing-4-enine + phosphate [RHEA:27518]
  N-(octanoyl)-sphing-4-enine-1-phosphate + H2O = N-octanoylsphing-4-enine + phosphate [RHEA:62040]
  a 1,2-diacyl-sn-glycerol 3-diphosphate + H2O = a 1,2-diacyl-sn-glycero-3-phosphate + phosphate + H(+) [RHEA:27449]
  1-(9Z-octadecenoyl)-sn-glycero-3-phosphate + H2O = 1-(9Z-octadecenoyl)-sn-glycerol + phosphate [RHEA:39835]
  1-hexadecanoyl-2-(9Z-octadecenoyl)-sn-glycero-3-phosphate + H2O = 1-hexadecanoyl-2-(9Z-octadecenoyl)-sn-glycerol + phosphate [RHEA:41255]
  a 1-acyl-sn-glycero-3-phosphate + H2O = a 1-acyl-sn-glycerol + phosphate [RHEA:33155]
Member: phosphatidate phosphatase (EC 3.1.3.4); diacylglycerol diphosphate phosphatase (EC 3.6.1.75); 2-lysophosphatidate phosphatase (EC 3.1.3.106). Genes: HJG63_015502 (A0A7J8F2I3)
  a 1,2-diacyl-sn-glycero-3-phosphate + H2O = a 1,2-diacyl-sn-glycerol + phosphate [RHEA:27429]
  N-(octanoyl)-sphing-4-enine-1-phosphate + H2O = N-octanoylsphing-4-enine + phosphate [RHEA:62040]
  a monoacyl-sn-glycero-3-phosphate + H2O = a monoacylglycerol + phosphate [RHEA:46736]
  sphing-4-enine 1-phosphate + H2O = sphing-4-enine + phosphate [RHEA:27518]
  1,2-di-(9Z-octadecenoyl)-sn-glycero-3-phosphate + H2O = 1,2-di-(9Z-octadecenoyl)-sn-glycerol + phosphate [RHEA:43244]
  an N-acylsphing-4-enine 1-phosphate + H2O = an N-acylsphing-4-enine + phosphate [RHEA:33743]
  N-(9Z-octadecenoyl)-ethanolamine phosphate + H2O = N-(9Z-octadecenoyl) ethanolamine + phosphate [RHEA:62160]
  1,2-dihexadecanoyl-sn-glycero-3-phosphate + H2O = 1,2-dihexadecanoyl-sn-glycerol + phosphate [RHEA:43236]
  (9Z)-octadecenoyl-sn-glycero-3-phosphate + H2O = (9Z-octadecenoyl)-glycerol + phosphate [RHEA:50884]
  1-(9Z-octadecenoyl)-sn-glycero-3-phosphate + H2O = 1-(9Z-octadecenoyl)-sn-glycerol + phosphate [RHEA:39835]
  a 1,2-diacyl-sn-glycerol 3-diphosphate + H2O = a 1,2-diacyl-sn-glycero-3-phosphate + phosphate + H(+) [RHEA:27449]
  1-hexadecanoyl-2-(9Z-octadecenoyl)-sn-glycero-3-phosphate + H2O = 1-hexadecanoyl-2-(9Z-octadecenoyl)-sn-glycerol + phosphate [RHEA:41255]
  a 1-acyl-sn-glycero-3-phosphate + H2O = a 1-acyl-sn-glycerol + phosphate [RHEA:33155]
Member: phosphatidate phosphatase (EC 3.1.3.4); diacylglycerol diphosphate phosphatase (EC 3.6.1.75); 2-lysophosphatidate phosphatase (EC 3.1.3.106). Genes: HJG63_015502 (A0A7J8F2R8)
  a 1,2-diacyl-sn-glycero-3-phosphate + H2O = a 1,2-diacyl-sn-glycerol + phosphate [RHEA:27429]
  N-(octanoyl)-sphing-4-enine-1-phosphate + H2O = N-octanoylsphing-4-enine + phosphate [RHEA:62040]
  N-(9Z-octadecenoyl)-ethanolamine phosphate + H2O = N-(9Z-octadecenoyl) ethanolamine + phosphate [RHEA:62160]
  an N-acylsphing-4-enine 1-phosphate + H2O = an N-acylsphing-4-enine + phosphate [RHEA:33743]
  sphing-4-enine 1-phosphate + H2O = sphing-4-enine + phosphate [RHEA:27518]
  a monoacyl-sn-glycero-3-phosphate + H2O = a monoacylglycerol + phosphate [RHEA:46736]
  (9Z)-octadecenoyl-sn-glycero-3-phosphate + H2O = (9Z-octadecenoyl)-glycerol + phosphate [RHEA:50884]
  1,2-dihexadecanoyl-sn-glycero-3-phosphate + H2O = 1,2-dihexadecanoyl-sn-glycerol + phosphate [RHEA:43236]
  1,2-di-(9Z-octadecenoyl)-sn-glycero-3-phosphate + H2O = 1,2-di-(9Z-octadecenoyl)-sn-glycerol + phosphate [RHEA:43244]
  1-(9Z-octadecenoyl)-sn-glycero-3-phosphate + H2O = 1-(9Z-octadecenoyl)-sn-glycerol + phosphate [RHEA:39835]
  a 1,2-diacyl-sn-glycerol 3-diphosphate + H2O = a 1,2-diacyl-sn-glycero-3-phosphate + phosphate + H(+) [RHEA:27449]
  1-hexadecanoyl-2-(9Z-octadecenoyl)-sn-glycero-3-phosphate + H2O = 1-hexadecanoyl-2-(9Z-octadecenoyl)-sn-glycerol + phosphate [RHEA:41255]
  a 1-acyl-sn-glycero-3-phosphate + H2O = a 1-acyl-sn-glycerol + phosphate [RHEA:33155]
Other members. Genes: HJG63_015505 (A0A7J8DYY5), HJG63_012631 (A0A7J8F123), HJG63_015504 (A0A7J8GE38)
